One subsystem of EMBL GEMs Mycoplasma auris 15026, a genome-scale metabolic model of Mycoplasma auris 15026: 3 reactions and 1 gene.
The model file names no subsystems; reactions are grouped by the subsystem or pathway that their identifiers have in BiGG, VMH, KEGG or MetaCyc, so a group may be only a fragment of its pathway.

reaction | equation | compartment | EC | gene rule | PMID
Oxoglutarate dehydrogenase (dihydrolipoamide S-succinyltransferase) | CoA + S Succinyldihydrolipoamide → Succinyl-CoA + Dihydrolipoamide | cytosol | 2.3.1.61 | - | -
Malate dehydrogenase | L-Malate + NAD+ ⇌ H+ + NADH + Oxaloacetate | cytosol | 1.1.1.37 | WP_004423770.1 | -
Malate dehydrogenase (ubiquinone 8 as acceptor) | L-Malate + Ubiquinone-8 → Oxaloacetate + Ubiquinol-8 | cytosol | - | - | -

Subsystem: Citric Acid Cycle